Amino acid metabolism > biosynthesis > aspartate family > aspartate-derived amino acids > isoleucine > valine/leucine/isoleucine aminotransferase
Cyanidioschyzon merolae, MapMan bin assignment (Mercator4 X4, Ensembl Plants 39)

Identifier: 4.1.2.2.8.6
Parent bin: Amino acid metabolism > biosynthesis > aspartate family > aspartate-derived amino acids > isoleucine

Genes assigned to this bin (2):
- CYME_CMO144C (branched-chain-amino-acid transaminase)
- CYME_CMN181C (branched-chain-amino-acid transaminase, mitochondrial precursor)
